Chlorocyclohexane and chlorobenzene degradation in Scandinavium goeteborgense
Subsystem of 1851514.13 (emmamglass/ProbioticsAndWomensHealth), a genome-scale metabolic model of Scandinavium goeteborgense. It holds 14 reactions and 10 genes.
The model file names no subsystems; reactions are grouped by the subsystem or pathway that their identifiers have in BiGG, VMH, KEGG or MetaCyc, so a group may be only a fragment of its pathway.
Gene identifiers with a prefix, such as sgoe:A8O29_009785, appear to be sequence matches in KEGG and can belong to other species.

- 4-Chlorocatechol + O2 -> 3-Chloro-cis,cis-muconate + 2 H+ in the cytosol. rxn02969 (EC 1.13.11.1), encoded by sgoe:A8O29_009785.
- H+ + 3-Chloro-cis,cis-muconate <-> Protoanemonin + CO2 + Cl- in the cytosol. rxn03691 (EC 5.5.1.1), encoded by rgi:RGI145_20855 or sgoe:A8O29_009775.
- Chloroacetic acid + H2O <-> Glycolate + H+ + Cl- in the cytosol. Chloroacetic acid halidohydrolase (EC 3.8.1.2, 3.8.1.3), encoded by bve:AK36_4330.
- 2,4,5-Trichloro-2,5-cyclohexadiene-1-ol + H2O <-> 2,5-Dichloro-2,5-cyclohexadiene-1,4-diol + H+ + Cl- in the cytosol. LINB2-RXN (EC 3.8.1.5), encoded by sap:Sulac_0449 or dia:Dtpsy_1592.
- 1,3,4,6-Tetrachloro-1,4-cyclohexadiene + H2O <-> H+ + Cl- + 2,4,5-Trichloro-2,5-cyclohexadiene-1-ol in the cytosol. 1,3,4,6-Tetrachloro-1,4-cyclohexadiene chlorohydrolase (EC 3.8.1.5), encoded by sap:Sulac_0449 or dia:Dtpsy_1592.
- beta-BHC + H2O <-> beta-2,3,4,5,6-Pentachlorocyclohexanol + H+ + Cl- in the cytosol. beta-hexachlorocyclohexane halidohydrolase (EC 3.8.1.5), encoded by sap:Sulac_0449 or dia:Dtpsy_1592.
- H2O + beta-2,3,4,5,6-Pentachlorocyclohexanol <-> beta-2,3,5,6-Tetrachloro-1,4-cyclohexanediol + H+ + Cl- in the cytosol. beta-2,3,4,5,6-Pentachlorocyclohexanol halidohydrolase (EC 3.8.1.5), encoded by sap:Sulac_0449 or dia:Dtpsy_1592.
- Protoanemonin + H2O <-> cis-Acetylacrylate + H+ in the cytosol. Protoanemonin lactonohydrolase (EC 3.1.1.45), encoded by sgoe:A8O29_021560 or lgl:AO203_08880 or sgoe:A8O29_004130.
- Tetrachloro-1,2-benzenediol + O2 -> Tetrachloro-cis,cis-muconate + H+ in the cytosol. tetrachlorocatechol:oxygen 1,2-oxidoreductase (EC 1.13.11.1), encoded by sgoe:A8O29_009785.
- trans-4-Carboxymethylenebut-2-en-4-olide + H2O <-> Maleylacetate + H+ in the cytosol. 4-carboxymethylenebut-2-en-4-olide lactonohydrolase (EC 3.1.1.45), encoded by sgoe:A8O29_021560 or lgl:AO203_08880 or sgoe:A8O29_004130.
- 4-Carboxymethylenebut-2-en-4-olide + H2O <-> H+ + Maleylacetate in the cytosol. 4-Carboxymethylenebut-2-en-4-olide lactonohydrolase (EC 3.1.1.45), encoded by sgoe:A8O29_021560 or lgl:AO203_08880 or sgoe:A8O29_004130.
- 2,5-Dichloro-carboxymethylenebut-2-en-4-olide + H2O -> 2,5-Dichloro-4-oxohex-2-enedioate + H+ in the cytosol. 4-carboxymethylenebut-2-en-4-olide lactonohydrolase (EC 3.1.1.45), encoded by sgoe:A8O29_021560 or lgl:AO203_08880 or sgoe:A8O29_004130.
- 2,3,5-Trichlorodienelactone + H2O -> 2,3,5-Trichloromaleylacetate + H+ in the cytosol. 2,3,5-trichlorodienelactone lactonohydrolase (EC 3.1.1.45), encoded by sgoe:A8O29_021560 or lgl:AO203_08880 or sgoe:A8O29_004130.
- O2 + 4-Chlorocatechol -> 5-Chloro-2-hydroxymuconic semialdehyde + H+ in the cytosol. rxn03706 (EC 1.13.11.2), encoded by rub:GBA63_02150.